EMBL GEMs Mycobacterium brisbanense JCM15654: Amino Acid Metabolism
Organism: Mycobacterium brisbanense JCM15654
3 reactions and 5 genes.
The model file names no subsystems; reactions are grouped by the subsystem or pathway that their identifiers have in BiGG, VMH, KEGG or MetaCyc, so a group may be only a fragment of its pathway.

1. L-alanine dehydrogenase, EC 1.4.1.1
   L-Alanine + H2O + NAD+ -> H+ + NADH + Ammonium + Pyruvate  (cytosol)
   Genes: WP_062828743.1

2. Pyridoxal-5-phosphate synthase
   Glyceraldehyde 3-phosphate + L-Glutamine + Alpha-D-Ribose 5-phosphate -> L-Glutamate + H+ + 3 H2O + Phosphate + Pyridoxal 5'-phosphate  (cytosol)
   Genes: WP_062831733.1 and WP_072278601.1

3. Ornithine transacetylase, EC 2.3.1.35
   N2-Acetyl-L-ornithine + L-Glutamate <-> N-Acetyl-L-glutamate + Ornithine  (cytosol)
   Genes: WP_062830553.1 or WP_084388418.1